Thiamine diphosphate biosynthesis in Lutimaribacter saemankumensis

Class: Cofactor biosynthesis. Proteins placed by automatic annotation (unreviewed entries).

Sub-pathway: 4-methyl-5-(2-phosphoethyl)-thiazole from 5-(2-hydroxyethyl)-4-methylthiazole
Step 1 of 1: hydroxyethylthiazole kinase (EC 2.7.1.50). Genes: thiM (SAMN05421850_107224, A0A1G8QDD3)
  5-(2-hydroxyethyl)-4-methylthiazole + ATP = 4-methyl-5-(2-phosphooxyethyl)-thiazole + ADP + H(+) [RHEA:24212]

Sub-pathway: thiamine phosphate from 4-amino-2-methyl-5-diphosphomethylpyrimidine and 4-methyl-5-(2-phosphoethyl)-thiazole
Step 1 of 1: thiamine phosphate synthase (EC 2.5.1.3). Genes: thiE (SAMN05421850_107225, A0A1G8QDW6)
  4-methyl-5-(2-phosphooxyethyl)-thiazole + 4-amino-2-methyl-5-(diphosphooxymethyl)pyrimidine + H(+) = thiamine phosphate + diphosphate [RHEA:22328]
  2-(2-carboxy-4-methylthiazol-5-yl)ethyl phosphate + 4-amino-2-methyl-5-(diphosphooxymethyl)pyrimidine + 2 H(+) = thiamine phosphate + CO2 + diphosphate [RHEA:47848]
  2-[(2R,5Z)-2-carboxy-4-methylthiazol-5(2H)-ylidene]ethyl phosphate + 4-amino-2-methyl-5-(diphosphooxymethyl)pyrimidine + 2 H(+) = thiamine phosphate + CO2 + diphosphate [RHEA:47844]

Not placed at a step:
Other members. Genes: SAMN05421850_107226 (A0A1G8QDZ6)
